A KEGG organism pathway
Organism: Humibacter ginsenosidimutans (Prokaryotes > Bacteria > Actinomycetota > Humibacter)
Projected from a reference pathway through KEGG orthologs, so not all of it need apply to this organism.
Only part of this genome's gene assignments is listed here.

Interactions and regulation (reference wiring, genes placed by orthology)
Orthophosphate is linked to FPZ11_08445 [senX3] (relation type not given).
Potassium cation activates FPZ11_01335 [kdpD].

Genes
FPZ11_03270: nitrate reductase subunit alpha [K00370; EC 1.7.5.1, 1.7.99.-]
narH (FPZ11_03265): nitrate reductase subunit beta [K00371; EC 1.7.5.1, 1.7.99.-]
narI (FPZ11_03255): respiratory nitrate reductase subunit gamma [K00374; EC 1.7.5.1, 1.7.99.-]
FPZ11_02405: cytochrome ubiquinol oxidase subunit I [K00425; EC 7.1.1.7]
cydB (FPZ11_02400): cytochrome d ubiquinol oxidase subunit II [K00426; EC 7.1.1.7]
FPZ11_14960: acetyl-CoA C-acyltransferase [K00626; EC 2.3.1.9]
FPZ11_15820: acetyl-CoA C-acyltransferase [K00626; EC 2.3.1.9]
kdpA (FPZ11_01320): potassium-transporting ATPase potassium-binding subunit [K01546]
kdpB (FPZ11_01325): potassium-transporting ATPase subunit KdpB [K01547; EC 7.2.2.6]
kdpC (FPZ11_01330): potassium-transporting ATPase KdpC subunit [K01548]
FPZ11_00550: CoA ester lyase [K01644; EC 4.1.3.34]
FPZ11_11225: CoA ester lyase [K01644; EC 4.1.3.34]
glnA (FPZ11_03050): type I glutamate--ammonia ligase [K01915; EC 6.3.1.2]
glnA (FPZ11_03060): type I glutamate--ammonia ligase [K01915; EC 6.3.1.2]
FPZ11_15775: glutamine synthetase [K01915; EC 6.3.1.2]
pstS (FPZ11_08505): phosphate transport system substrate-binding protein [K02040]
FPZ11_02235: hypothetical protein [K02259; EC 1.17.99.9]
FPZ11_05480: CpaF family protein [K02283; EC 7.4.2.8]
FPZ11_17765: TadA family conjugal transfer-associated ATPase [K02283; EC 7.4.2.8]
dnaA (FPZ11_12895): chromosomal replication initiator protein [K02313]
FPZ11_01335: sensor histidine kinase KdpD [K07646; EC 2.7.13.3]
FPZ11_08445: two-component sensor histidine kinase [K07768; EC 2.7.13.3]
FPZ11_17200: sensor histidine kinase [K07778; EC 2.7.13.3]
FPZ11_03190: rhomboid family intramembrane serine protease [K14205; EC 2.3.2.3]
FPZ11_11365: DUF2156 domain-containing protein [K14205; EC 2.3.2.3]
FPZ11_10745: low molecular weight phosphatase family protein [K25307; EC 3.1.3.48]
FPZ11_12235: low molecular weight phosphotyrosine protein phosphatase [K25307; EC 3.1.3.48]

Name of this pathway: Two-component system - Humibacter ginsenosidimutans
KEGG pathway huw02020
Class: Environmental Information Processing > Signal transduction

Two-component signal transduction systems enable bacteria to sense, respond, and adapt to changes in their environment or in their intracellular state. Each two-component system consists of a sensor protein-histidine kinase (HK) and a response regulator (RR). In the prototypical two-component pathway, the sensor HK phosphorylates its own conserved His residue in response to a signal(s) in the environment. Subsequently, the phosphoryl group of HK is transferred onto a specific Asp residue on the RR. The activated RR can then effect changes in cellular physiology, often by regulating gene expression. Two-component pathways thus often enable cells to sense and respond to stimuli by inducing changes in transcription.
